# Hippo signaling pathway - multiple species - Candida dubliniensis
KEGG pathway cdu04392
Organism: Candida dubliniensis (Eukaryotes > Fungi > Ascomycetes > Pichiomycetes)
Genes are placed on KEGG's reference pathway by orthology. The organism may not use every step.
Class: Environmental Information Processing > Signal transduction

[Interactions and regulation (reference wiring, genes placed by orthology)]
Key: -> activation, -| inhibition, => induced expression, =| repressed expression, --- binding, -+- dissociation, ..> indirect effect, -/- lost interaction, ... state change.
CD36_19640 [CDC15] -> CD36_20970 [DBF2]; CD36_62840 [MOB1] (phosphorylation)
CD36_19640 [CDC15] --- CD36_87040 [NUD1]
CST20 -> CD36_84480 [TEAD] (indirect effect)

[Genes]
CD36_62840: cell cycle regulatory protein, putative [K06685]
CD36_84480: TEA/ATTS transcription factor involved in regulation of hypha-specific genes, putative [K09448]
CD36_22400: casein kinase, putative [K02218; EC 2.7.11.1]
CD36_85620: casein kinase I, putative [K02218; EC 2.7.11.1]
CD36_19640: cell division control protein, putative [K06683; EC 2.7.11.1]
CD36_87040: component of the spindle pole body outer plaque, putative [K20237]
CD36_20970: serine/threonine-protein kinase, transcription and stress response, putative [K06684; EC 2.7.11.-]
CST20 (CD36_52140): pseudohyphal/invasive-growth/pheromone-pathways signal transduction serine/threonine-protein kinase, PAK (p21-activated kinase) family, putative [K04409; EC 2.7.11.1]
